Mismatch repair - Qipengyuania citrea
KEGG pathway qci03430
Organism: Qipengyuania citrea (Prokaryotes > Bacteria > Alphaproteobacteria > Qipengyuania)
The steps and any description are KEGG's general ones. This genome's genes are matched to them by orthology.
Class: Genetic Information Processing > Replication and repair

[Genes]
mutS (NCF85_13795): DNA mismatch repair protein MutS [K03555]
mutL (NCF85_05605): DNA mismatch repair endonuclease MutL [K03572]
NCF85_07615: UvrD-helicase domain-containing protein [K03657; EC 5.6.2.4]
xseA (NCF85_15000): exodeoxyribonuclease VII large subunit [K03601; EC 3.1.11.6]
NCF85_05250: exodeoxyribonuclease VII small subunit [K03602; EC 3.1.11.6]
recJ (NCF85_05145): single-stranded-DNA-specific exonuclease RecJ [K07462; EC 3.1.-.-]
NCF85_08420: single-stranded DNA-binding protein [K03111]
ssb (NCF85_10795): single-stranded DNA-binding protein [K03111]
NCF85_13060: single-stranded DNA-binding protein [K03111]
dnaE (NCF85_06950): DNA polymerase III subunit alpha [K02337; EC 2.7.7.7]
dnaN (NCF85_07280): DNA polymerase III subunit beta [K02338; EC 2.7.7.7]
NCF85_08920: DNA polymerase III subunit gamma/tau [K02343; EC 2.7.7.7]
NCF85_16500: DNA polymerase III subunit delta [K02340; EC 2.7.7.7]
NCF85_05825: AAA family ATPase [K02341; EC 2.7.7.7]
dnaQ (NCF85_14780): DNA polymerase III subunit epsilon [K02342; EC 2.7.7.7]
NCF85_03110: DNA polymerase III subunit chi [K02339; EC 2.7.7.7]
ligA (NCF85_07145): NAD-dependent DNA ligase LigA [K01972; EC 6.5.1.2]
NCF85_04270: Dam family site-specific DNA-(adenine-N6)-methyltransferase [K06223; EC 2.1.1.72]
